Protein export - Thamnophis sirtalis (common garter snake)
KEGG pathway tsr03060
Organism: Thamnophis sirtalis (common garter snake) (Eukaryotes > Animals > Reptiles > Squamata)
Projected from a reference pathway through KEGG orthologs, so not all of it need apply to this organism.
Only part of this genome's gene assignments is listed here.
Class: Genetic Information Processing > Folding, sorting and degradation

The protein export is the active transport of proteins from the cytoplasm to the exterior of the cell, or to the periplasmic compartment in Gram-negative bacteria. The sec dependent pathway is the general protein export system that transports newly synthesized proteins into or across the cell membrane. The translocation channel is formed from a conserved trimeric membrane protein complex, called the Sec61/SecY complex. The twin-arginine translocation (Tat) pathway is another protein transport system that transports folded proteins in bacteria, archaea, and chloroplasts. Many Tat systems comprise three functionally different membrane proteins, TatA, TatB, and TatC, but TatA and TatE seem to have overlapping functions, with TatA having by far the more important role.

## Genes
  GET3 (106546010): arsenite/tail-anchored protein-transporting ATPase [K01551; EC 7.3.2.7, 7.3.-.-]
  SRP14 (106544749): signal recognition particle subunit SRP14 [K03104]
  SRP19 (106540738): signal recognition particle subunit SRP19 [K03105]
  SRP54 (106554202): signal recognition particle subunit SRP54 [K03106; EC 3.6.5.4]
  SRP68 (106542389): signal recognition particle subunit SRP68 [K03107]
  SRP72 (106550816): signal recognition particle subunit SRP72 [K03108]
  SRP9 (106542795): signal recognition particle subunit SRP9 [K03109]
  106556407: mitochondrial inner membrane protein OXA1L [K03217]
  SEC61G (106553783): protein transport protein SEC61 subunit gamma and related proteins [K07342]
  SEC61B (106538369): protein transport protein SEC61 subunit beta [K09481]
  HSPA5 (106540102): 78 kDa glucose-regulated protein [K09490; EC 5.6.1.10]
  SEC63 (106544973): translocation protein SEC63 homolog [K09540]
  IMMP1L (106539772): LOW QUALITY PROTEIN: mitochondrial inner membrane protease subunit 1 [K09647; EC 3.4.21.-]
  SEC61A1 (106547009): protein transport protein SEC61 subunit alpha [K10956]
  SEC61A2 (106550931): protein transport protein SEC61 subunit alpha [K10956]
  SRPRB (106539255): signal recognition particle receptor subunit beta [K12272]
  SEC62 (106541374): translocation protein SEC62 [K12275]
  SPCS1 (106551072): signal peptidase complex subunit 1 [K12946; EC 3.4.-.-]
  SPCS2 (106552705): signal peptidase complex subunit 2 [K12947; EC 3.4.-.-]
  SPCS3 (106540214): signal peptidase complex subunit 3 [K12948; EC 3.4.-.-]
  SEC11C (106546953): signal peptidase I [K13280; EC 3.4.21.89]
  SRPRA (106548716): signal recognition particle receptor subunit alpha [K13431]
  SGTA (106544836): small glutamine-rich tetratricopeptide repeat-containing protein alpha [K16365]
  GET1 (106541532): tail-anchored protein insertion receptor [K22384]
  106547573: Golgi to ER traffic protein 4 homolog [K23387]
  GET4 (106556533): Golgi to ER traffic protein 4 homolog [K23387]
  UBL4A (106544482): ubiquitin-like protein 4A [K23388]
  BAG6 (106555804): large proline-rich protein BAG6 [K23390]
  TMEM208 (106552605): SRP-independent targeting protein 2 [K27164]
